One subsystem of AGORA2 Rhodococcus erythropolis BG43, a genome-scale metabolic model of Rhodococcus erythropolis BG43, version 2.01: 8 reactions and 9 genes.

1. 2-Oxo-2,5-dihydrofuran-5-acetate delta3-delat2-isomerase, EC 5.3.3.4
   Muconolactone <=> 5-Oxo-4,5-dihydrofuran-2-acetate  (cytosol)
   Genes: Rhodococcus_erythropolis_BG43__.RAST.CDS.5342

2. 3-oxoadipate enol-lactone hydrolase, EC 3.1.1.24
   5-Oxo-4,5-dihydrofuran-2-acetate + H2O => 3-Oxoadipate + H+  (cytosol)
   Genes: Rhodococcus_erythropolis_BG43__.RAST.CDS.6152 or Rhodococcus_erythropolis_BG43__.RAST.CDS.6015

3. protocatechuate 3,4-dioxygenase, EC 1.13.11.3
   Protocatechuate + O2 => 3-Carboxy-cis,cis-muconate + 2 H+  (cytosol)
   Genes: Rhodococcus_erythropolis_BG43__.RAST.CDS.5204 or Rhodococcus_erythropolis_BG43__.RAST.CDS.5203

4. 2-Carboxy-2,5-dihydro-5-oxofuran-2-acetate lyase (decyclizing), EC 5.5.1.2
   2-Carboxy-2,5-dihydro-5-oxofuran-2-acetate <=> 3-Carboxy-cis,cis-muconate + H+  (cytosol)
   Genes: Rhodococcus_erythropolis_BG43__.RAST.CDS.5205

5. 3-oxoadipyl-CoA thiolase, EC 2.3.1.174
   CoA + 3-Oxoadipyl-CoA => Acetyl-CoA + Succinyl-CoA  (cytosol)

6. catechol 1,2-dioxygenase, EC 1.13.11.1
   Catechol + O2 => cis,cis-Muconate + H+  (cytosol)
   Genes: Rhodococcus_erythropolis_BG43__.RAST.CDS.5344

7. muconate cycloisomerase, EC 5.5.1.1
   cis,cis-Muconate + H+ <=> mucolactone  (cytosol)
   Genes: Rhodococcus_erythropolis_BG43__.RAST.CDS.5343

8. 4-carboxymuconolactone decarboxylase, EC 4.1.1.44
   2-Carboxy-2,5-dihydro-5-oxofuran-2-acetate + H+ => 5-Oxo-4,5-dihydrofuran-2-acetate + CO2  (cytosol)
   Genes: Rhodococcus_erythropolis_BG43__.RAST.CDS.5206

Subsystem: Benzoate degradation